Organism: Homo sapiens

Predicted complexes listed under this subunit:
SLC39A6, [this subunit], SLC39A10 [hu.MAP3]

Subunit: GPAT3